Organism: Oryza glaberrima
Source: PlantRegMap
Method: promoter motif matches that lie in conserved elements or pass the FunTFBS conservation filter

Targets with a functional binding site (FunTFBS) (58):
EPlOGLG00000002332, EPlOGLG00000002428, EPlOGLG00000002545, EPlOGLG00000009428, EPlOGLG00000010897, EPlOGLG00000013052, EPlOGLG00000016711, EPlOGLG00000017353, EPlOGLG00000018148, EPlOGLG00000018247, EPlOGLG00000018411, EPlOGLG00000018477, EPlOGLG00000024281, EPlOGLG00000026421, EPlOGLG00000026663, EPlOGLG00000029383, EPlOGLG00000029604, EPlOGLG00000029743, EPlOGLG00000033194, EPlOGLG00000034826, EPlOGLG00000037727, EPlOGLG00000037774, EPlOGLG00000039806, EPlOGLG00000040537, EPlOGLG00000041071,
ORGLA01G0102500, ORGLA01G0283800, ORGLA02G0068800, ORGLA02G0110900, ORGLA02G0121400, ORGLA02G0166500, ORGLA02G0193200, ORGLA03G0056900, ORGLA03G0083200, ORGLA03G0219300, ORGLA03G0342200, ORGLA03G0413300, ORGLA04G0081600, ORGLA04G0101900, ORGLA04G0263100, ORGLA05G0155900, ORGLA05G0207900, ORGLA05G0229000, ORGLA06G0021600, ORGLA06G0039600, ORGLA06G0121000, ORGLA06G0195000, ORGLA06G0249600, ORGLA07G0142600, ORGLA07G0165000,
ORGLA08G0136400, ORGLA08G0193500, ORGLA09G0116900, ORGLA10G0035100, ORGLA10G0123400, ORGLA12G0012000, ORGLA12G0042800, ORGLA12G0177500

Targets with a motif in a conserved element (296):
ORGLA08G0111500, ORGLA03G0196300, ORGLA05G0098200, ORGLA10G0125900, ORGLA03G0395800, EPlOGLG00000001085, EPlOGLG00000002544, ORGLA09G0069400, EPlOGLG00000020237, EPlOGLG00000039801, EPlOGLG00000000054, EPlOGLG00000011637, EPlOGLG00000020846, EPlOGLG00000008100, EPlOGLG00000030658, ORGLA09G0055100, ORGLA07G0094700, ORGLA02G0120100, EPlOGLG00000040375, EPlOGLG00000015176, EPlOGLG00000000161, EPlOGLG00000001581, EPlOGLG00000035510, ORGLA06G0262700, EPlOGLG00000041163,
ORGLA10G0146100, ORGLA06G0213400, EPlOGLG00000026408, ORGLA06G0203500, EPlOGLG00000031880, EPlOGLG00000013948, ORGLA08G0159400, ORGLA12G0067300, EPlOGLG00000007483, EPlOGLG00000039359, EPlOGLG00000036104, EPlOGLG00000038366, EPlOGLG00000027936, EPlOGLG00000011379, EPlOGLG00000028591, EPlOGLG00000038652, EPlOGLG00000006720, ORGLA04G0175100, EPlOGLG00000001247, ORGLA09G0177200, EPlOGLG00000020191, ORGLA11G0017500, EPlOGLG00000033422, EPlOGLG00000000140, EPlOGLG00000022246,
EPlOGLG00000004440, ORGLA08G0022800, ORGLA02G0064300, EPlOGLG00000035791, ORGLA11G0126100, EPlOGLG00000009443, EPlOGLG00000031543, EPlOGLG00000030713, ORGLA11G0133200, EPlOGLG00000027874, ORGLA03G0015400, EPlOGLG00000036272, EPlOGLG00000037174, ORGLA01G0095300, ORGLA08G0171100, ORGLA10G0118000, EPlOGLG00000004566, EPlOGLG00000028230, EPlOGLG00000007485, EPlOGLG00000002543, EPlOGLG00000000141, EPlOGLG00000025245, EPlOGLG00000007987, EPlOGLG00000036456, EPlOGLG00000036071,
ORGLA01G0107800, EPlOGLG00000002344, atpF, EPlOGLG00000009571, ORGLA08G0154500, EPlOGLG00000038904, ORGLA01G0037000, EPlOGLG00000016195, ORGLA08G0220500, ORGLA12G0125000, EPlOGLG00000027283, ORGLA09G0010500, EPlOGLG00000012829, ORGLA07G0065300, EPlOGLG00000000100, EPlOGLG00000006606, ORGLA11G0209400, EPlOGLG00000017159, EPlOGLG00000001521, EPlOGLG00000002501, ORGLA11G0109100, ORGLA10G0144100, EPlOGLG00000040136, EPlOGLG00000018237, EPlOGLG00000036210,
ORGLA11G0195100, ORGLA05G0051800, ORGLA12G0080400, ORGLA09G0055200, EPlOGLG00000018254, EPlOGLG00000000031, EPlOGLG00000002564, ORGLA04G0146900, ORGLA01G0189100, ORGLA02G0093000, EPlOGLG00000038810, EPlOGLG00000005504, EPlOGLG00000021746, ORGLA02G0268800, EPlOGLG00000036290, EPlOGLG00000039474, ORGLA10G0128600, EPlOGLG00000013161, ORGLA02G0213100, EPlOGLG00000011346, EPlOGLG00000006238, EPlOGLG00000016935, EPlOGLG00000029528, EPlOGLG00000000032, EPlOGLG00000026872,
EPlOGLG00000022812, ORGLA03G0052500, ORGLA11G0045300, EPlOGLG00000001260, EPlOGLG00000035435, ORGLA09G0055300, EPlOGLG00000012545, EPlOGLG00000008676, ORGLA03G0243700, EPlOGLG00000000156, ORGLA01G0055800, EPlOGLG00000024024, EPlOGLG00000025797, ccsA, EPlOGLG00000036047, EPlOGLG00000026802, ORGLA01G0191700, EPlOGLG00000000035, ORGLA01G0409800, ORGLA02G0136900, ORGLA08G0037500, EPlOGLG00000036282, ORGLA12G0086700, ORGLA08G0206800, ORGLA06G0069900,
EPlOGLG00000020545, EPlOGLG00000038727, EPlOGLG00000007271, EPlOGLG00000030696, ORGLA03G0033500, EPlOGLG00000034680, ORGLA04G0202600, ORGLA03G0336200, ORGLA06G0026200, EPlOGLG00000009372, EPlOGLG00000000002, EPlOGLG00000003874, EPlOGLG00000010597, EPlOGLG00000030086, ORGLA03G0089200, ORGLA06G0142200, ORGLA05G0151000, ORGLA01G0121600, ORGLA04G0205200, ORGLA11G0195200, ndhI, EPlOGLG00000020421, ORGLA06G0166500, EPlOGLG00000013692, EPlOGLG00000036291,
EPlOGLG00000035667, ORGLA03G0143900, EPlOGLG00000012690, EPlOGLG00000039804, EPlOGLG00000025795, EPlOGLG00000000063, ORGLA01G0057000, ORGLA07G0045700, EPlOGLG00000000057, ORGLA05G0083400, EPlOGLG00000033079, EPlOGLG00000030882, EPlOGLG00000003875, EPlOGLG00000000090, EPlOGLG00000037456, EPlOGLG00000025680, EPlOGLG00000026641, ORGLA01G0254300, EPlOGLG00000029983, ORGLA10G0119200, EPlOGLG00000037849, ORGLA01G0337100, EPlOGLG00000005534, EPlOGLG00000040831, ORGLA08G0203500,
EPlOGLG00000030674, Ogl11g0039H06_22, ORGLA02G0339300, ORGLA01G0335800, EPlOGLG00000027961, EPlOGLG00000024789, EPlOGLG00000038499, EPlOGLG00000021387, EPlOGLG00000017153, EPlOGLG00000005149, ORGLA08G0064000, EPlOGLG00000033754, EPlOGLG00000037665, EPlOGLG00000030197, EPlOGLG00000000003, ORGLA03G0113700, ORGLA03G0146300, EPlOGLG00000029905, ORGLA03G0395900, ORGLA04G0234200, petA, EPlOGLG00000006080, EPlOGLG00000026866, EPlOGLG00000030692, EPlOGLG00000004261,
ORGLA03G0146500, ORGLA11G0094800, EPlOGLG00000000007, ORGLA05G0099000, EPlOGLG00000012125, EPlOGLG00000004259, EPlOGLG00000021508, EPlOGLG00000010755, EPlOGLG00000006480, EPlOGLG00000000120, EPlOGLG00000012532, EPlOGLG00000000079, EPlOGLG00000012204, EPlOGLG00000000102, EPlOGLG00000005382, ORGLA01G0257500, ORGLA02G0123100, ORGLA07G0035200, EPlOGLG00000024633, ORGLA06G0262600, ORGLA06G0268500, ORGLA08G0014100, EPlOGLG00000002576, EPlOGLG00000028612, matK,
EPlOGLG00000015613, EPlOGLG00000030694, ORGLA06G0028600, EPlOGLG00000035315, EPlOGLG00000016623, ORGLA02G0286200, EPlOGLG00000012237, EPlOGLG00000005241, EPlOGLG00000039285, EPlOGLG00000005816, EPlOGLG00000002535, ORGLA01G0014800, EPlOGLG00000002822, EPlOGLG00000022915, EPlOGLG00000034679, ORGLA07G0166600, EPlOGLG00000025309, EPlOGLG00000016352, ORGLA02G0047400, EPlOGLG00000039540, ORGLA01G0346500, EPlOGLG00000029260, ORGLA06G0019600, EPlOGLG00000030691, rpl22,
EPlOGLG00000001264, EPlOGLG00000009703, ORGLA06G0182100, ORGLA02G0160100, EPlOGLG00000034307, EPlOGLG00000015569, EPlOGLG00000035728, EPlOGLG00000038739, ORGLA11G0045200, ORGLA02G0339200, ORGLA03G0317200, EPlOGLG00000005812, ORGLA04G0142800, EPlOGLG00000010820, EPlOGLG00000037464, EPlOGLG00000016703, EPlOGLG00000031461, ORGLA05G0155100, EPlOGLG00000036348, EPlOGLG00000034930, EPlOGLG00000001433

Regulon: ORGLA01G0061900 targets
